Klebsiella_quasipneumoniae_IF1SW_B2 (RamanLab/Metabolic-Modelling-of-the-ISS-Microbiome): Transport, Inner Membrane
Organism: Klebsiella quasipneumoniae
7 reactions.
The model file names no subsystems; reactions are grouped by the subsystem or pathway that their identifiers have in BiGG, VMH, KEGG or MetaCyc, so a group may be only a fragment of its pathway.

reaction | equation | compartment | EC | gene rule | PMID
rxn05655_c0: sucrose transport via PEP:Pyr PTS | Phosphoenolpyruvate [cytosol] + Sucrose [extracellular space] -> 6-Phosphosucrose [cytosol] + Pyruvate [cytosol] | several | - | - | -
rxn05205_c0: Transport of deoxycytidine, extracellular | Deoxycytidine [extracellular space] + H+ [extracellular space] -> H+ [cytosol] + Deoxycytidine [cytosol] | several | - | - | -
rxn05494_c0: D-alanine transport via proton symport | D-Alanine [extracellular space] + H+ [extracellular space] -> H+ [cytosol] + D-Alanine [cytosol] | several | 2.A.3.1.- | - | -
rxn09674_c0: L-lysine reversible transport via proton symport | L-Lysine [extracellular space] + H+ [extracellular space] -> L-Lysine [cytosol] + H+ [cytosol] | several | - | - | -
rxn05300_c0: THRt2 | H+ [extracellular space] + L-Threonine [extracellular space] -> L-Threonine [cytosol] + H+ [cytosol] | several | - | - | -
rxn10449_c0: Cobinamide transport via ABC system | ATP [cytosol] + Cobinamide [extracellular space] + H2O [cytosol] -> H+ [cytosol] + Cobinamide [cytosol] + Phosphate [cytosol] + ADP [cytosol] | several | 7.6.2.g | - | -
rxn05618_c0: manganese transport in via proton symport | H+ [extracellular space] + Mn2+ [extracellular space] -> H+ [cytosol] + Mn2+ [cytosol] | several | 2.A.55.-.- | - | -